Biotin metabolism - Streptomonospora nanhaiensis
KEGG pathway snah00780
Organism: Streptomonospora nanhaiensis (Prokaryotes > Bacteria > Actinomycetota > Streptomonospora)
Projected from a reference pathway through KEGG orthologs, so not all of it need apply to this organism.
Class: Metabolism > Metabolism of cofactors and vitamins

Biotin (vitamin H or vitamin B7) is the essential cofactor of biotin-dependent carboxylases, such as pyruvate carboxylase and acetyl-CoA carboxylase. Mammals cannot synthesize biotin, while in bacteria, fungi, and plants it is synthesized from pimelate thioester through different pathways. In E. coli and many organisms, pimelate thioester is derived from malonyl-ACP. The pathway starts with the methylation to malonyl-ACP methyl ester, followed by the fatty acid chain elongation cycle to form pimeloyl-ACP methyl ester, which is then demethylated to form pimeloyl-ACP. Pimeloyl-ACP is converted to biotin through the final four steps in the biotin bicyclic ring assembly, which are conserved among biotin-producing organisms. In B. subtilis, biotin is derived from pimeloyl-ACP formed by oxidative cleavage of long-chain acyl-ACPs. Some bacteria synthesize biotin from pimeloyl-CoA derived from pimelate. Biotin is covalently attached to biotin-dependent carboxylase by biotin protein ligase, also known as holocarboxylase synthase in mammals, to form an active holocarboxylase. After degradation of the biotinylated carboxylase into biocytin, it is further degraded by biotinidase to release free biotin, which is recycled in holocarboxylase synthesis. Biotin is catabolized by beta-oxidation of the valeric acid side chain or oxidation of sulfur in the heterocyclic ring.

## Biotin biosynthesis, pimeloyl-ACP/CoA => biotin (module M00123, complete in this genome)
Step 1: Pimeloyl-[acyl-carrier protein] => 8-Amino-7-oxononanoate. Pimeloyl-[acyl-carrier protein] + L-Alanine <=> 8-Amino-7-oxononanoate + Acyl-carrier protein + CO2 (R10124, EC 2.3.1.47). Catalysed by 8-amino-7-oxononanoate synthase: OUQ99_24135.
Step 2: New starting compound: Pimeloyl-CoA => 8-Amino-7-oxononanoate. Pimeloyl-CoA + L-Alanine <=> 8-Amino-7-oxononanoate + CoA + CO2 (R03210, EC 2.3.1.47). Catalysed by 8-amino-7-oxononanoate synthase: OUQ99_24135.
Step 3: 8-Amino-7-oxononanoate => 7,8-Diaminononanoate. S-Adenosyl-L-methionine + 8-Amino-7-oxononanoate <=> S-Adenosyl-4-methylthio-2-oxobutanoate + 7,8-Diaminononanoate (R03231, EC 2.6.1.62). Catalysed by adenosylmethionine---8-amino-7-oxononanoate aminotransferase: OUQ99_24130.
Step 4: 7,8-Diaminononanoate => Dethiobiotin. ATP + 7,8-Diaminononanoate + CO2 <=> ADP + Orthophosphate + Dethiobiotin (R03182, EC 6.3.3.3). Catalysed by dethiobiotin synthetase: bioD (OUQ99_24125).
Step 5: Dethiobiotin => Biotin. Dethiobiotin + Sulfur donor + 2 S-Adenosyl-L-methionine + 2 e- + 2 H+ <=> Biotin + 2 L-Methionine + 2 5'-Deoxyadenosine (R01078, EC 2.8.1.6). Catalysed by biotin synthase: bioB (OUQ99_14995).

## Further reactions
* Malonyl-[acp] methyl ester => 3-Ketoglutaryl-[acp] methyl ester. Malonyl-[acp] methyl ester + Malonyl-[acyl-carrier protein] <=> 3-Ketoglutaryl-[acp] methyl ester + CO2 + Acyl-carrier protein (R10115, EC 2.3.1.179). Catalysed by 3-oxoacyl-[acyl-carrier-protein] synthase II: OUQ99_02865, OUQ99_02900, fabF (OUQ99_09470).
* 3-Ketoglutaryl-[acp] methyl ester => 3-Hydroxyglutaryl-[acp] methyl ester. 3-Ketoglutaryl-[acp] methyl ester + NADPH + H+ <=> 3-Hydroxyglutaryl-[acp] methyl ester + NADP+ (R10116, EC 1.1.1.100). Catalysed by 3-oxoacyl-[acyl-carrier protein] reductase: fabG (OUQ99_02875), fabG (OUQ99_02920), OUQ99_10450, OUQ99_11020, OUQ99_14160, OUQ99_18995, OUQ99_21250, OUQ99_21815, fabG (OUQ99_24635), OUQ99_28890, fabG (OUQ99_29020).
* Glutaryl-[acp] methyl ester => 3-Ketopimeloyl-[acp] methyl ester. Glutaryl-[acp] methyl ester + Malonyl-[acyl-carrier protein] <=> 3-Ketopimeloyl-[acp] methyl ester + CO2 + Acyl-carrier protein (R10119, EC 2.3.1.179). Catalysed by 3-oxoacyl-[acyl-carrier-protein] synthase II: OUQ99_02865, OUQ99_02900, fabF.
* 3-Ketopimeloyl-[acp] methyl ester => 3-Hydroxypimeloyl-[acp] methyl ester. 3-Ketopimeloyl-[acp] methyl ester + NADPH + H+ <=> 3-Hydroxypimeloyl-[acp] methyl ester + NADP+ (R10120, EC 1.1.1.100). Catalysed by 3-oxoacyl-[acyl-carrier protein] reductase: fabG, OUQ99_10450, OUQ99_11020, OUQ99_14160, OUQ99_18995, OUQ99_21250, OUQ99_21815, OUQ99_28890.
* 8-Amino-7-(carboxyamino)nonanoate => Dethiobiotin. 8-Amino-7-(carboxyamino)nonanoate + ATP <=> Dethiobiotin + ADP + Orthophosphate (R12934, EC 6.3.3.3). Catalysed by dethiobiotin synthetase: bioD.
* Biotin => Biotinyl-5'-AMP. ATP + Biotin <=> Diphosphate + Biotinyl-5'-AMP (R01074, EC 6.3.4.15). Catalysed by BirA family transcriptional regulator, biotin operon repressor / biotin---[acetyl-CoA-carboxylase] ligase: OUQ99_04485.
* Biotinyl-5'-AMP => Holo-[carboxylase]. Biotinyl-5'-AMP + Apo-[carboxylase] <=> AMP + Holo-[carboxylase] (R05145, EC 6.3.4.15). Catalysed by BirA family transcriptional regulator, biotin operon repressor / biotin---[acetyl-CoA-carboxylase] ligase: OUQ99_04485.
* Biotin sulfoxide => Biotin. Biotin sulfoxide + NADPH + H+ <=> Biotin + NADP+ + H2O (R10127, EC 1.-.-.-). Catalysed by biotin/methionine sulfoxide reductase: OUQ99_27270.

## Modules complete in this genome
* Biotin biosynthesis, pimeloyl-ACP/CoA => biotin (M00123)
